Organism: Anaerotalea alkaliphila. Proteins placed by automatic annotation (unreviewed entries).

Sub-pathway: iminoaspartate from L-aspartate (oxidase route)
Step 1 of 1: L-aspartate oxidase (EC 1.4.3.16). Genes: nadB (GXN74_11660, A0A7X5HXM8)
  L-aspartate + O2 = iminosuccinate + H2O2 [RHEA:25876]

Sub-pathway: nicotinate D-ribonucleotide from nicotinate
Step 1 of 1: nicotinate phosphoribosyltransferase (EC 6.3.4.21). Genes: GXN74_11055 (A0A7X5HX78)
  5-phospho-alpha-D-ribose 1-diphosphate + nicotinate + ATP + H2O = nicotinate beta-D-ribonucleotide + ADP + phosphate + diphosphate [RHEA:36163]

Sub-pathway: quinolinate from iminoaspartate
Step 1 of 1: quinolinate synthase (EC 2.5.1.72). Genes: nadA (GXN74_11810, A0A7X5HXP5)
  iminosuccinate + dihydroxyacetone phosphate = quinolinate + phosphate + 2 H2O + H(+) [RHEA:25888]

Sub-pathway: nicotinate D-ribonucleotide from quinolinate
Step 1 of 1: nicotinate-nucleotide diphosphorylase (carboxylating) (EC 2.4.2.19). Genes: nadC (GXN74_11665, A0A7X5HXC2)
  nicotinate beta-D-ribonucleotide + CO2 + diphosphate = quinolinate + 5-phospho-alpha-D-ribose 1-diphosphate + 2 H(+) [RHEA:12733]

Sub-pathway: deamido-NAD(+) from nicotinate D-ribonucleotide
Step 1 of 1: nicotinate-nucleotide adenylyltransferase (EC 2.7.7.18). Genes: nadD (GXN74_09240, A0A7X5KNL7)
  nicotinate beta-D-ribonucleotide + ATP + H(+) = deamido-NAD(+) + diphosphate [RHEA:22860]

Sub-pathway: NAD(+) from deamido-NAD(+) (L-Gln route)
Step 1 of 1: NAD(+) synthase (glutamine-hydrolyzing) (EC 6.3.5.1). Genes: nadE (GXN74_04000, A0A7X5HUP4)
  deamido-NAD(+) + L-glutamine + ATP + H2O = L-glutamate + AMP + diphosphate + NAD(+) + H(+) [RHEA:24384]

Pathway: NAD(+) biosynthesis (cofactor biosynthesis) in Anaerotalea alkaliphila.
